MapMan bin: RNA biosynthesis > transcriptional regulation > transcription factor (CAMTA)
Species: Cardamine hirsuta
Database: MapMan bin assignment (PLAZA 5.0)
Identifier: 15.5.26
Parent bin: RNA biosynthesis > transcriptional regulation

Genes assigned to this bin (6):
CARHR059790, CARHR113530, CARHR222510, CARHR092210, CARHR203990, CARHR278140
